Transport in Pseudoalteromonas citrea DSM 8771 NCIMB 1889
Subsystem of EMBL GEMs Pseudoalteromonas citrea DSM 8771 NCIMB 1889, a genome-scale metabolic model of Pseudoalteromonas citrea DSM 8771 NCIMB 1889. It holds 51 reactions and 33 genes.
The model file names no subsystems; reactions are grouped by the subsystem or pathway that their identifiers have in BiGG, VMH, KEGG or MetaCyc, so a group may be only a fragment of its pathway.

1. 2 Phosphoglycolate transport inout via proton symport (2PGLYCt6)
   H+ [extracellular space] + 2-Phosphoglycolate [extracellular space] <=> 2-Phosphoglycolate [cytosol] + H+ [cytosol]

2. 3  AMP transport inout via proton symport (3AMPt6)
   3'-AMP [extracellular space] + H+ [extracellular space] <=> H+ [cytosol] + 3'-AMP [cytosol]

3. 3  CMP transport in via proton symport (3CMPt6)
   3'-cmp [extracellular space] + H+ [extracellular space] <=> H+ [cytosol] + 3'-cmp [cytosol]

4. Guanosine 3  phsophate transport inout via proton symport (3GMPt6)
   3'-GMP [extracellular space] + H+ [extracellular space] <=> H+ [cytosol] + 3'-GMP [cytosol]

5. 3  UMP transport in via proton symport (3UMPt6)
   3'-UMP [extracellular space] + H+ [extracellular space] <=> H+ [cytosol] + 3'-UMP [cytosol]

6. Adenosine transport in via proton symport (ADNt2)
   Adenosine [extracellular space] + H+ [extracellular space] => Adenosine [cytosol] + H+ [cytosol]
   Genes: WP_010365720.1

7. L-arabinose transport via proton symport (ARBt2r)
   L-Arabinose [extracellular space] + H+ [extracellular space] <=> L-Arabinose [cytosol] + H+ [cytosol]
   Genes: WP_040698271.1

8. L aspartate reversible transport via proton symport (ASPt2r)
   L-Aspartate [extracellular space] + H+ [extracellular space] <=> L-Aspartate [cytosol] + H+ [cytosol]
   Genes: WP_010364823.1

9. Cadminum transport out via antiport (CD2t4)
   Cadmium [cytosol] + H+ [extracellular space] + Potassium [extracellular space] => H+ [cytosol] + Potassium [cytosol] + Cadmium [extracellular space]
   Genes: WP_010361763.1

10. Citrate transport in via Mn complex (CITt11)
   Citrate [extracellular space] + H+ [extracellular space] + Mn2+ [extracellular space] => Citrate [cytosol] + H+ [cytosol] + Mn2+ [cytosol]

11. Citrate transport in via Co complex (CITt13)
   Citrate [extracellular space] + Co2+ [extracellular space] + H+ [extracellular space] => Citrate [cytosol] + Co2+ [cytosol] + H+ [cytosol]

12. Cytidine transport in via proton symport (CYTDt2)
   Cytidine [extracellular space] + H+ [extracellular space] => Cytidine [cytosol] + H+ [cytosol]
   Genes: WP_010365720.1

13. D-alanine transport via proton symport (DALAt2r)
   D-Alanine [extracellular space] + H+ [extracellular space] <=> D-Alanine [cytosol] + H+ [cytosol]
   Genes: WP_010362677.1 or WP_010365145.1 or WP_010365760.1

14. Dextrin transport in via proton symport (DEXTRINt2)
   H+ [extracellular space] + Dextrin [extracellular space] => H+ [cytosol] + Dextrin [cytosol]

15. D-serine transport via proton symport (DSERt2)
   H+ [extracellular space] + D-Serine [extracellular space] <=> H+ [cytosol] + D-Serine [cytosol]
   Genes: WP_010362677.1

16. Iron (II) transport via ABC system (FE2abc)
   ATP [cytosol] + H2O [cytosol] + Fe2+ [extracellular space] => ADP [cytosol] + Fe2+ [cytosol] + H+ [cytosol] + Phosphate [cytosol]
   Genes: WP_010363464.1 or WP_010365210.1

17. D-fructose transport via PEP:Pyr PTS (FRUpts)
   Phosphoenolpyruvate [cytosol] + D-Fructose [extracellular space] => D-Fructose 1-phosphate [cytosol] + Pyruvate [cytosol]
   Genes: WP_010361358.1

18. Fumarate reversible transport via symport (FUMt2r)
   Fumarate [extracellular space] + H+ [extracellular space] <=> Fumarate [cytosol] + H+ [cytosol]
   Genes: WP_010364823.1

19. D galactose transport in via proton symport (GALt2)
   D-Galactose [extracellular space] + H+ [extracellular space] => D-Galactose [cytosol] + H+ [cytosol]
   Genes: WP_010366668.1

20. L glutamate transport via proton symport  reversible (GLUt2r)
   L-Glutamate [extracellular space] + H+ [extracellular space] <=> L-Glutamate [cytosol] + H+ [cytosol]
   Genes: WP_010364823.1

21. Na+/glutamate symport (GLUt4)
   L-Glutamate [extracellular space] + Sodium [extracellular space] => L-Glutamate [cytosol] + Sodium [cytosol]
   Genes: WP_010364823.1 or WP_010367141.1

22. Glycine betaine transport via proton symport, reversible (GLYBt2r)
   Glycine betaine [extracellular space] + H+ [extracellular space] <=> Glycine betaine [cytosol] + H+ [cytosol]

23. Hexadecanoate transport via proton symport (HDCAt2)
   H+ [extracellular space] + Hexadecanoate (n-C16:0) [extracellular space] => H+ [cytosol] + Hexadecanoate (n-C16:0) [cytosol]
   Genes: WP_010362476.1

24. Hexadecanoate transport via proton symport (HDCAt2pp)
   H+ [periplasm] + Hexadecanoate (n-C16:0) [periplasm] => H+ [cytosol] + Hexadecanoate (n-C16:0) [cytosol]
   Genes: WP_010361463.1 or WP_010362476.1

25. Mercury transport (HGt)
   Hg2+ [extracellular space] <=> Hg2+ [cytosol]

26. Potassium transport via uniport (facilitated diffusion) (Kt1)
   Potassium [extracellular space] => Potassium [cytosol]
   Genes: WP_010363615.1

27. L lysine transport out via proton antiport reversible (LYSt3r)
   L-Lysine [cytosol] + H+ [extracellular space] => H+ [cytosol] + L-Lysine [extracellular space]
   Genes: WP_010365754.1

28. Malate HNa lactate antiporter (MALt10)
   L-Lactate [cytosol] + Sodium [cytosol] + 2 H+ [extracellular space] + L-Malate [extracellular space] => 2 H+ [cytosol] + L-Malate [cytosol] + L-Lactate [extracellular space] + Sodium [extracellular space]
   Genes: WP_010363945.1

29. L malate reversible transport via proton symport (MALt2r)
   H+ [extracellular space] + L-Malate [extracellular space] <=> H+ [cytosol] + L-Malate [cytosol]
   Genes: WP_010364823.1

30. Maltotriose transport via ABC system (MALTTRabc), EC 3.6.3
   ATP [cytosol] + H2O [cytosol] + Maltotriose [extracellular space] => ADP [cytosol] + H+ [cytosol] + Maltotriose [cytosol] + Phosphate [cytosol]

31. Magnesium transport in/out via permease (no H+) (MGt5)
   Magnesium [extracellular space] => Magnesium [cytosol]
   Genes: WP_010361355.1 or WP_010363192.1

32. NADH: quinone oxidoreductas, NQR-type (NADHNQR)
   4 H+ [cytosol] + Sodium [cytosol] + NADH [cytosol] + Ubiquinone-8 [cytosol] => NAD+ [cytosol] + Ubiquinol-8 [cytosol] + 3 H+ [periplasm] + Sodium [periplasm]
   Genes: WP_010362840.1 and WP_010362841.1 and WP_010362842.1 and WP_010362843.1 and WP_010362844.1 and WP_010362845.1

33. Sodium proton antiporter (H:NA is 2) (NAt3_2)
   Sodium [cytosol] + 2 H+ [extracellular space] => 2 H+ [cytosol] + Sodium [extracellular space]
   Genes: WP_010363416.1

34. Ammonia ireversible transport (periplasm) (NH4tpp_1)
   H+ [periplasm] + Ammonium [periplasm] => H+ [cytosol] + Ammonium [cytosol]
   Genes: WP_010362824.1

35. Nickel transport via ABC system (NIabc), EC 3.6.3.24
   ATP [cytosol] + H2O [cytosol] + Nickel [extracellular space] => ADP [cytosol] + H+ [cytosol] + Nickel [cytosol] + Phosphate [cytosol]

36. Octadecanoate transport via proton symport (OCDCAt2)
   H+ [extracellular space] + Octadecanoate (n-C18:0) [extracellular space] => H+ [cytosol] + Octadecanoate (n-C18:0) [cytosol]
   Genes: WP_010362476.1

37. Octadecanoate transport via proton symport (OCDCAt2pp)
   H+ [periplasm] + Octadecanoate (n-C18:0) [periplasm] => H+ [cytosol] + Octadecanoate (n-C18:0) [cytosol]
   Genes: WP_010364854.1

38. Octadecenoate transport via proton symport (OCDCEAt2pp)
   H+ [periplasm] + Octadecenoate (n-C18:1) [periplasm] => H+ [cytosol] + Octadecenoate (n-C18:1) [cytosol]
   Genes: WP_010364854.1

39. PACt2r
   H+ [extracellular space] + Phenylacetic acid [extracellular space] <=> H+ [cytosol] + Phenylacetic acid [cytosol]

40. Pdima translocase (PDIMAT)
   Phthiocerol dimycocerosate A (Mtb) [cytosol] => Phthiocerol dimycocerosate A (Mtb) [extracellular space]

41. Phosphate transport in/out via three Na+ symporter (PIt7)
   3 Sodium [extracellular space] + Phosphate [extracellular space] => 3 Sodium [cytosol] + Phosphate [cytosol]
   Genes: WP_010361942.1

42. L serine reversible transport via proton symport (SERt2r)
   H+ [extracellular space] + L-Serine [extracellular space] <=> H+ [cytosol] + L-Serine [cytosol]
   Genes: WP_021032233.1

43. Sulfate transport in via proton symport (SO4t2)
   H+ [extracellular space] + Sulfate [extracellular space] => H+ [cytosol] + Sulfate [cytosol]
   Genes: WP_010363881.1

44. Sulfur diffusion (St)
   Sulfur [extracellular space] <=> Sulfur [cytosol]
   Genes: none (spontaneous)

45. Thymidine transport in via proton symport (THMDt2)
   H+ [extracellular space] + Thymidine [extracellular space] => H+ [cytosol] + Thymidine [cytosol]
   Genes: WP_010365720.1

46. L threonine reversible transport via proton symport (THRt2r)
   H+ [extracellular space] + L-Threonine [extracellular space] <=> H+ [cytosol] + L-Threonine [cytosol]
   Genes: WP_010362128.1

47. Trehalose  transport via ABC system (TREabc)
   ATP [cytosol] + H2O [cytosol] + Trehalose [extracellular space] => ADP [cytosol] + H+ [cytosol] + Phosphate [cytosol] + Trehalose [cytosol]

48. Trehalose transport via PEP:Pyr PTS (TREpts), EC 2.7.1.69
   Phosphoenolpyruvate [cytosol] + Trehalose [extracellular space] => Pyruvate [cytosol] + Alpha,alpha'-Trehalose 6-phosphate [cytosol]

49. Tetradecanoate transport via proton symport (TTDCAt2)
   H+ [extracellular space] + Tetradecanoate (n-C14:0) [extracellular space] => H+ [cytosol] + Tetradecanoate (n-C14:0) [cytosol]
   Genes: WP_010362476.1

50. L tyrosine reversible transport via proton symport (TYRt2r)
   H+ [extracellular space] + L-Tyrosine [extracellular space] <=> H+ [cytosol] + L-Tyrosine [cytosol]
   Genes: WP_010362341.1

51. Zinc transport out via antiport (ZN2t4)
   Zinc [cytosol] + H+ [extracellular space] + Potassium [extracellular space] => H+ [cytosol] + Potassium [cytosol] + Zinc [extracellular space]
   Genes: WP_010361763.1